Organism: Amborella trichopoda
Source: MapMan bin assignment (PLAZA 5.0)

Genes assigned to this bin (3):
- ATR0022G001
- ATR0559G286
- ATR0686G230

MapMan bin: Enzyme classification > EC_1 oxidoreductases > EC_1.4 oxidoreductase acting on CH-NH2 group of donor
Identifier: 50.1.4
Parent bin: Enzyme classification > EC_1 oxidoreductases
